# LOC100068680
Organism: Equus caballus

Receptors in cell-cell communication lists:
1. ACVR2A: listed by ConnectomeDB2025; inferred from the human pair; PMID 28465413
2. ACVR2B: listed by ConnectomeDB2025; inferred from the human pair; PMID 28465413
3. BMPR1A: listed by ConnectomeDB2025; inferred from the human pair; PMID 28465413
4. BMPR2: listed by ConnectomeDB2025; inferred from the human pair; PMID 28465413
5. TGFBR1: listed by ConnectomeDB2025; inferred from the human pair; PMID 28465413
6. TGFBR2: listed by ConnectomeDB2025; inferred from the human pair; PMID 28465413